A KEGG organism pathway
Organism: Weissella soli (Prokaryotes > Bacteria > Bacilli > Weissella)
Derived from the reference map by orthology, which does not show that the pathway is active here.
Only part of this genome's gene assignments is listed here.

Reaction sequence 1
1) Pyruvate + Thiamin diphosphate => 2-(alpha-Hydroxyethyl)thiamine diphosphate. Pyruvate + Thiamin diphosphate <=> 2-(alpha-Hydroxyethyl)thiamine diphosphate + CO2 (R00014, EC 1.2.4.1). Catalysed by pyruvate dehydrogenase E1 component subunit alpha: pdhA (WSWS_00690); pyruvate dehydrogenase E1 component subunit beta: pdhB (WSWS_00691).
2) 2-(alpha-Hydroxyethyl)thiamine diphosphate + Enzyme N6-(lipoyl)lysine <=> [Dihydrolipoyllysine-residue acetyltransferase] S-acetyldihydrolipoyllysine + Thiamin diphosphate (R03270, EC 1.2.4.1). Catalysed by pyruvate dehydrogenase E1 component subunit alpha: pdhA; pyruvate dehydrogenase E1 component subunit beta: pdhB.
3) [Dihydrolipoyllysine-residue acetyltransferase] S-acetyldihydrolipoyllysine <=> Acetyl-CoA + Enzyme N6-(dihydrolipoyl)lysine. Acetyl-CoA + Enzyme N6-(dihydrolipoyl)lysine <=> CoA + [Dihydrolipoyllysine-residue acetyltransferase] S-acetyldihydrolipoyllysine (R02569, EC 2.3.1.12). Catalysed by pyruvate dehydrogenase E2 component (dihydrolipoyllysine-residue acetyltransferase): dlaT (WSWS_00692).
  Alternative to steps 1-3: Pyruvate => Acetyl-CoA. Pyruvate + CoA + NAD+ <=> Acetyl-CoA + CO2 + NADH + H+ (R00209, EC 1.2.1.104). Catalysed by pyruvate dehydrogenase E1 component subunit alpha: pdhA; pyruvate dehydrogenase E1 component subunit beta: pdhB; dihydrolipoyl dehydrogenase: WSWS_00693; pyruvate dehydrogenase E2 component (dihydrolipoyllysine-residue acetyltransferase): dlaT.
4) Enzyme N6-(dihydrolipoyl)lysine <=> Enzyme N6-(lipoyl)lysine. Enzyme N6-(dihydrolipoyl)lysine + NAD+ <=> Enzyme N6-(lipoyl)lysine + NADH + H+ (R07618, EC 1.8.1.4). Catalysed by dihydrolipoyl dehydrogenase: WSWS_00693.

Reaction sequence 2
1) Acetyl-CoA <=> Acetyl phosphate. Acetyl-CoA + Orthophosphate <=> CoA + Acetyl phosphate (R00230, EC 2.3.1.8). Catalysed by phosphate acetyltransferase: WSWS_00287.
2) Acetyl phosphate <=> Acetate. ATP + Acetate <=> ADP + Acetyl phosphate (R00315, EC 2.7.2.1). Catalysed by acetate kinase: ackA (WSWS_00408), WSWS_01158.

Further reactions
  Phosphoenolpyruvate => Oxaloacetate. Orthophosphate + Oxaloacetate <=> H2O + Phosphoenolpyruvate + CO2 (R00345, EC 4.1.1.31). Catalysed by phosphoenolpyruvate carboxylase: WSWS_00789.
  Phosphoenolpyruvate => Pyruvate. ATP + Pyruvate <=> ADP + Phosphoenolpyruvate (R00200, EC 2.7.1.40). Catalysed by pyruvate kinase: WSWS_00465.
  Pyruvate => Acetyl phosphate. Pyruvate + Orthophosphate + Oxygen <=> Acetyl phosphate + Hydrogen peroxide + CO2 (R00207, EC 1.2.3.3). Catalysed by pyruvate oxidase: poxL (WSWS_01067).
  Acetyl phosphate => Acetate. Acetyl phosphate + H2O <=> Acetate + Orthophosphate (R00317, EC 3.6.1.7). Catalysed by acylphosphatase: acyP (WSWS_01570).
  Acetyl-CoA => Malonyl-CoA. ATP + Acetyl-CoA + HCO3- <=> ADP + Orthophosphate + Malonyl-CoA (R00742, EC 6.4.1.2). Catalysed by acetyl-CoA carboxylase, biotin carboxylase subunit: accC (WSWS_00366); acetyl-CoA carboxylase carboxyl transferase subunit alpha: accA (WSWS_00368); acetyl-CoA carboxylase carboxyl transferase subunit beta: accD (WSWS_00367); acetyl-CoA carboxylase biotin carboxyl carrier protein: WSWS_00364.
  Acetyl-CoA <=> Acetate. Acetyl-CoA + Propanoate <=> Acetate + Propanoyl-CoA (R00928, EC 2.8.3.1). Catalysed by propionate CoA-transferase: WSWS_00751.
  Pyruvate <=> (R)-Lactate. (R)-Lactate + Quinone <=> Pyruvate + Hydroquinone (R11591, EC 1.1.5.12). Catalysed by D-lactate dehydrogenase (quinone): WSWS_00298.
  (R)-Lactate <=> Pyruvate. (R)-Lactate + NAD+ <=> Pyruvate + NADH + H+ (R00704, EC 1.1.1.28). Catalysed by D-lactate dehydrogenase (quinone): WSWS_00298; D-lactate dehydrogenase: ldhA (WSWS_00165), WSWS_01061, WSWS_01356, WSWS_01582.
  Phosphoenolpyruvate => Pyruvate. Nucleoside triphosphate + Pyruvate <=> NDP + Phosphoenolpyruvate (R02320, EC 2.7.1.40). Catalysed by pyruvate kinase: WSWS_00465.
  Acetaldehyde <=> Acetyl-CoA. Acetaldehyde + CoA + NAD+ <=> Acetyl-CoA + NADH + H+ (R00228, EC 1.2.1.10). Catalysed by acetaldehyde dehydrogenase / alcohol dehydrogenase: adhE (WSWS_00168).
  Ethanol <=> Acetaldehyde. Ethanol + NAD+ <=> Acetaldehyde + NADH + H+ (R00754, EC 1.1.1.1). Catalysed by acetaldehyde dehydrogenase / alcohol dehydrogenase: adhE; alcohol dehydrogenase, propanol-preferring: adhP (WSWS_00182).

Name of this pathway: Pyruvate metabolism - Weissella soli
KEGG pathway wso00620
Class: Metabolism > Carbohydrate metabolism

Modules complete in this genome
  Phosphate acetyltransferase-acetate kinase pathway, acetyl-CoA => acetate (M00579)
  Pyruvate oxidation, pyruvate => acetyl-CoA (M00307)
